Organism: Agrococcus carbonis. Proteins placed by automatic annotation (unreviewed entries).

Sub-pathway: 2-hydroxy-3-oxobutyl phosphate from D-ribulose 5-phosphate
Step 1 of 1: 3,4-dihydroxy-2-butanone-4-phosphate synthase (EC 4.1.99.12); GTP cyclohydrolase II (EC 3.5.4.25). Genes: ribA (SAMN04489719_0927, A0A1H1MBZ8)
  D-ribulose 5-phosphate = (2S)-2-hydroxy-3-oxobutyl phosphate + formate + H(+) [RHEA:18457]
  GTP + 4 H2O = 2,5-diamino-6-hydroxy-4-(5-phosphoribosylamino)-pyrimidine + formate + 2 phosphate + 3 H(+) [RHEA:23704]

Sub-pathway: 5-amino-6-(D-ribitylamino)uracil from GTP
Step 2 of 4: diaminohydroxyphosphoribosylaminopyrimidine deaminase (EC 3.5.4.26); 5-amino-6-(5-phosphoribosylamino)uracil reductase (EC 1.1.1.193). Genes: SAMN04489719_0925 (A0A1H1MBK8)
  2,5-diamino-6-hydroxy-4-(5-phosphoribosylamino)-pyrimidine + H2O + H(+) = 5-amino-6-(5-phospho-D-ribosylamino)uracil + NH4(+) [RHEA:21868]
  5-amino-6-(5-phospho-D-ribitylamino)uracil + NADP(+) = 5-amino-6-(5-phospho-D-ribosylamino)uracil + NADPH + H(+) [RHEA:17845]

Sub-pathway: riboflavin from 2-hydroxy-3-oxobutyl phosphate and 5-amino-6-(D-ribitylamino)uracil
Step 1 of 2: 6,7-dimethyl-8-ribityllumazine synthase (EC 2.5.1.78). Genes: ribH (SAMN04489719_0928, A0A1H1MBM0)
  (2S)-2-hydroxy-3-oxobutyl phosphate + 5-amino-6-(D-ribitylamino)uracil = 6,7-dimethyl-8-(1-D-ribityl)lumazine + phosphate + 2 H2O + H(+) [RHEA:26152]

Pathway: riboflavin biosynthesis (cofactor biosynthesis) in Agrococcus carbonis.
